Organism: Streptomyces fungicidicus. Proteins placed by automatic annotation (unreviewed entries).

Sub-pathway: L-valine from pyruvate
Step 1 of 4: acetolactate synthase (EC 2.2.1.6). Genes: CNQ36_27785 (A0A494V6K6), CNQ36_27780 (A0A494V7T8)
  2 pyruvate + H(+) = (2S)-2-acetolactate + CO2 [RHEA:25249]
Step 2 of 4: ketol-acid reductoisomerase (NADP(+)) (EC 1.1.1.86); ketol-acid reductoisomerase [NAD(P)(+)] (EC 1.1.1.383). Genes: ilvC (CNQ36_27790, A0A494UWG9)
  (2R)-2,3-dihydroxy-3-methylbutanoate + NADP(+) = (2S)-2-acetolactate + NADPH + H(+) [RHEA:22068]
  (2R,3R)-2,3-dihydroxy-3-methylpentanoate + NADP(+) = (S)-2-ethyl-2-hydroxy-3-oxobutanoate + NADPH + H(+) [RHEA:13493]
Step 3 of 4: dihydroxy-acid dehydratase (EC 4.2.1.9). Genes: ilvD (CNQ36_19675, A0A494V4U0)
  (2R)-2,3-dihydroxy-3-methylbutanoate = 3-methyl-2-oxobutanoate + H2O [RHEA:24809]
  (2R,3R)-2,3-dihydroxy-3-methylpentanoate = (S)-3-methyl-2-oxopentanoate + H2O [RHEA:27694]
Step 4 of 4: branched-chain-amino-acid transaminase (EC 2.6.1.42). Genes: CNQ36_27835 (A0A494V6L4)
  L-isoleucine + 2-oxoglutarate = (S)-3-methyl-2-oxopentanoate + L-glutamate [RHEA:24801]
  L-valine + 2-oxoglutarate = 3-methyl-2-oxobutanoate + L-glutamate [RHEA:24813]
  L-leucine + 2-oxoglutarate = 4-methyl-2-oxopentanoate + L-glutamate [RHEA:18321]

Pathway: L-valine biosynthesis (amino-acid biosynthesis) in Streptomyces fungicidicus.
